One subsystem of EMBL GEMs Pelagicola litorisediminis CECT 8287, a genome-scale metabolic model of Pelagicola litorisediminis CECT 8287: 5 reactions and 4 genes.
The model file names no subsystems; reactions are grouped by the subsystem or pathway that their identifiers have in BiGG, VMH, KEGG or MetaCyc, so a group may be only a fragment of its pathway.

- ATP + Deamino-NAD+ + L-Glutamine + H2O → AMP + L-Glutamate + H+ + Nicotinamide adenine dinucleotide + Diphosphate in the cytosol. Nicotinate-mononucleotide adenylyltransferase (EC 6.3.5.1), encoded by WP_085892190.1.
- H2O + NMN → Phosphate + N Ribosylnicotinamide C11H15N2O5 in the cytosol. Nicotinamide ribonucleotide phosphohydrolase (EC 3.1.3.5), encoded by WP_085891175.1 or WP_085892855.1.
- Phosphate + N Ribosylnicotinamide C11H15N2O5 ⇌ H+ + Nicotinamide + Alpha-D-Ribose 1-phosphate in the cytosol. Purine nucleoside phosphorylase (EC 2.4.2.1), encoded by WP_085891228.1.
- H+ + Nicotinate + Alpha-D-Ribose 1-phosphate → Phosphate + Nicotinate D-ribonucleoside in the cytosol. Nucleotide phosphatase (EC 2.4.2.1), no gene assigned.
- ATP + Nicotinate D-ribonucleoside → ADP + H+ + Nicotinate D-ribonucleotide in the cytosol. Nicotinate D-ribonucleotide synthase (ATP) (EC 2.7.1.173), encoded by WP_085891175.1 or WP_085892855.1.

Subsystem: NAD Metabolism